1720316.4 (emmamglass/ProbioticsAndWomensHealth): Alanine, aspartate and glutamate metabolism
Organism: Senegalia massiliensis
13 reactions and 23 genes.
The model file names no subsystems; reactions are grouped by the subsystem or pathway that their identifiers have in BiGG, VMH, KEGG or MetaCyc, so a group may be only a fragment of its pathway.
The model names genes by KEGG entries, such as cazo:G3A45_05535. These are probably homologs, not this organism's own genes.

- 2-Oxosuccinamate + H2O ⇌ NH3 + Oxaloacetate in the cytosol. 2-Oxosuccinamate amidohydrolase (EC 3.5.1.-, 3.5.1.3), encoded by cazo:G3A45_05535.
- 2-Oxoglutarate + L-Aspartate ⇌ Oxaloacetate + L-Glutamate in the cytosol. 2-oxoglutarate-glutamate aminotransferase (EC 2.6.1.1), encoded by pfu:PF0522 or cad:Curi_c15360 or cazo:G3A45_01290.
- 2 L-Glutamate + NADP ⇌ 2-Oxoglutarate + L-Glutamine + NADPH + H+ in the cytosol. GOGAT (EC 1.4.1.13), encoded by dmi:Desmer_1172 or vph:VPUCM_2017.
- H2O + NADP + L-Glutamate ⇌ NADPH + NH3 + 2-Oxoglutarate + H+ in the cytosol. Glutamate Dehydrogenase 2 (EC 1.4.1.3, 1.4.1.4), encoded by dmi:Desmer_1172 or vph:VPUCM_2017 or crs:FQB35_03065 or cad:Curi_c02830.
- 2-Oxoglutaramate + H2O ⇌ NH3 + 2-Oxoglutarate in the cytosol. 2-Oxoglutaramate amidohydrolase (EC 3.5.1.-, 3.5.1.111, 3.5.1.3), encoded by cazo:G3A45_05535.
- H2O + L-Glutamine → NH3 + L-Glutamate in the cytosol. GLUN (EC 3.5.1.2, 3.5.1.38, 6.3.5.4), encoded by cazo:G3A45_00775 or nth:Nther_2522 or haxi:HAALTHF_04080n or hht:F506_08165.
- L-Glutamine + D-fructose-6-phosphate ⇌ L-Glutamate + D-Glucosamine phosphate in the cytosol. Glucosamine--Fructose-6-Phosphate Aminotransferase (Isomerizing) (EC 2.6.1.16), encoded by cazo:G3A45_06935 or lfb:C1X05_09295.
- ATP + NH3 + L-Glutamate → ADP + Phosphate + L-Glutamine + H+ in the cytosol. Glutamate-Ammonia Ligase (EC 6.3.1.2), encoded by cace:CACET_c24140.
- L-Alanine + Glyoxalate ⇌ Pyruvate + Glycine in the cytosol. Alanine--Glyoxylate Aminotransferase (EC 2.6.1.44), encoded by pcl:Pcal_1612 or pel:SAR11G3_01299.
- L-Asparagine + H2O → NH3 + L-Aspartate in the cytosol. ASNN (EC 3.5.1.1, 3.5.1.38), encoded by cazo:G3A45_00265 or hht:F506_08165 or ftn:FTN_0588.
- ATP + NH3 + L-Aspartate → PPi + AMP + 2 H+ + L-Asparagine in the cytosol. L-Aspartate:ammonia ligase (AMP-forming) (EC 6.3.1.1, 6.3.5.4), encoded by cld:CLSPO_c15320.
- L-Aspartate ⇌ NH3 + Fumarate in the cytosol. L-Aspartate ammonia-lyase (EC 3.5.1.38, 4.3.1.1), encoded by nev:NTE_00759 or caby:Cabys_2095.
- L-Aspartate ⇌ D-Aspartate in the cytosol. Aspartate Racemase (EC 5.1.1.13), encoded by cst:CLOST_1591.